Organism: Tarenaya hassleriana
Source: MapMan bin assignment (PLAZA 5.0)

Subgroup 1 (14):
THA.LOC104801080, THA.LOC104801142, THA.LOC104803967, THA.LOC104804015, THA.LOC104804757, THA.LOC104808050, THA.LOC104808634, THA.LOC104811750, THA.LOC104812234, THA.LOC104813495, THA.LOC104815966, THA.LOC104815994, THA.LOC104822236, THA.LOC104826087

Subgroup 2 (5):
THA.LOC104803748, THA.LOC104810349, THA.LOC104815654, THA.LOC104822628, THA.LOC104827271

MapMan bin: Protein modification > phosphorylation > CK protein kinase superfamily
Identifier: 18.4.4
Parent bin: Protein modification > phosphorylation
Child terms with annotated genes: Protein modification > phosphorylation > CK protein kinase superfamily > protein kinase (CKL) (14); Protein modification > phosphorylation > CK protein kinase superfamily > protein kinase (MLK) (5)
